Thymidylate biosynthesis in Chitiniphilus CD1

Genome GCF_025642115.1 (Betaproteobacteria); 5 of 7 orthologous groups present.

- NrdD, Anaerobic ribonucleoside-triphosphate reductase (COG1328; EC 1.1.98.6): N8I74_RS01480 (WP_263125148.1, 665 aa)
  a ribonucleoside 5'-triphosphate + formate + H(+) = a 2'-deoxyribonucleoside 5'-triphosphate + CO2 + H2O
- Dcd, dCTP deaminase (COG0717; EC 3.5.4.13): N8I74_RS09950 (WP_263122855.1, 191 aa)
  dCTP + H2O + H(+) = dUTP + NH4(+)
- Dut, dUTP pyrophosphatase (dUTPase) (COG0756; EC 3.6.1.23): N8I74_RS11990 (WP_263123342.1, 149 aa)
  dUTP + H2O = dUMP + diphosphate + H(+)
- ThyA, Thymidylate synthase (COG0207; EC 2.1.1.45): N8I74_RS12170 (WP_263123374.1, 273 aa)
  dUMP + (6R)-5,10-methylene-5,6,7,8-tetrahydrofolate = 7,8-dihydrofolate + dTMP
- Tmk, Thymidylate kinase (COG0125; EC 2.7.4.9): N8I74_RS16500 (WP_263124229.1, 212 aa), N8I74_RS16690 (WP_263124274.1, 213 aa)
  dTMP + ATP = dTDP + ADP
Not found in this genome: Dut2 (COG4508), ThyX (COG1351)
